2763662.3 (emmamglass/ProbioticsAndWomensHealth): Selenocompound metabolism
Organism: Yeguia hominis
5 reactions and 17 genes.
The model file names no subsystems; reactions are grouped by the subsystem or pathway that their identifiers have in BiGG, VMH, KEGG or MetaCyc, so a group may be only a fragment of its pathway.
Identifiers like bpro:PMF13cell1_03200 are KEGG genes, often of other species, which seem to stand in for this genome's matching genes.

1. Hydrogen selenide:NADP+ oxidoreductase (rxn32752_c), EC 1.8.1.-, 1.8.1.9
   Selenite + 3 NADPH + 4 H+ <-> Selenide + 3 H2O + 3 NADP  (cytosol)
   Genes: ibu:IB211_01256c or bpro:PMF13cell1_03200 or bprs:CK3_07190 or rme:Rmet_4894 or mpli:E1742_22995 or tsm:ASU32_13775 or mche:BB28_13670

2. methaneselenol:NADP+ oxidoreductase (rxn16213_c), EC 1.8.1.9
   Methylselenic acid + 2 NADPH + 3 H+ <-> Methaneselenol + 2 H2O + 2 NADP  (cytosol)
   Genes: ibu:IB211_01256c or bpro:PMF13cell1_03200 or bprs:CK3_07190 or rme:Rmet_4894 or mpli:E1742_22995 or tsm:ASU32_13775 or mche:BB28_13670

3. 5-methyltetrahydropteroyltri-L-glutamate:L-selenohomocysteine Se-methyltransferase (rxn16206_c), EC 2.1.1.13, 2.1.1.14
   5-Methyltetrahydropteroyltri-L-glutamate + Selenohomocysteine <-> Tetrahydropteroyltri-L-glutamate + Selenomethionine  (cytosol)
   Genes: pbp:STSP1_00247 or hor:Hore_15360

4. ATP:selenate adenylyltransferase (rxn23129_c), EC 2.7.7.4
   Selenate + ATP <-> PPi + Adenylylselenate  (cytosol)
   Genes: kre:GWK63_08770 or brk:CWS35_01960 or fer:FNB15_04195 or cdq:BOQ54_18705 or sta:STHERM_c16170 or rpe:RPE_1761 or nio:NITINOP_1277

5. O-phosphorylhomoserine phosphate-lyase (adding selenocysteine) (rxn31264_c), EC 2.5.1.48
   Selenocysteine + O-Phosphorylhomoserine <-> Selenocystathionine + Phosphate  (cytosol)
   Genes: hhd:HBHAL_4915